Glycosylphosphatidylinositol-anchor biosynthesis in Lentzea alba

Class: Glycolipid biosynthesis. Proteins placed by automatic annotation (unreviewed entries).

Other members. Genes: G7043_12045 (A0A7C9VUQ4)
